Disease: adermatoglyphia
Species: Mus musculus
Database: Rat Genome Database disease ontology annotations
Description: A skin disease characterized by lack of epidermal ridges on the fingers, toes, palms and soles that has material basis in heterozygous mutation in the SMARCAD1 gene on chromosome 4q22.3.
Identifier: DOID:0111357
Synonyms: absence of fingerprints; ADERM; ADG; congenital absence of fingerprints; immigration delay disease; isolated congenital adermatoglyphia
Parent terms: is a autosomal dominant disease; is a Genetic Skin Diseases
Evidence codes: ISO sequence orthology

Genes annotated directly (1):
- Smarcad1 (SNF2 related chromatin remodeling ATPase with DExD box 1): ISO from CTD; ISO from OMIM; ISO from ClinVar PMID:25741868
